Polypeptide chain elongation in Frigoriflavimonas asaccharolytica

Class: Protein biosynthesis. Proteins placed by automatic annotation (unreviewed entries).

Other members. Genes: efp (HNQ03_000759, A0A8J8G847)
